# Amino acid metabolism > biosynthesis > pyruvate family > alanine

Organism: Calamus simplicifolius
Source: MapMan bin assignment (PLAZA 5.0)

Amino acid metabolism > biosynthesis > pyruvate family > alanine > alanine aminotransferase (1):
CALSI_Maker00000615

Identifier: 4.1.3.1
Parent bin: Amino acid metabolism > biosynthesis > pyruvate family
Child terms with annotated genes: Amino acid metabolism > biosynthesis > pyruvate family > alanine > alanine aminotransferase (1)
